Lipoprotein biosynthesis (signal peptide cleavage) in Corynebacterium provencense

Class: Protein modification. Proteins placed by automatic annotation (unreviewed entries).

Other members. Genes: lspA (Csp1_16320, A0A2Z3YPE5)
